Organism: Deinococcus detaillensis. Proteins placed by automatic annotation (unreviewed entries).

Sub-pathway: L-alpha-aminoadipate from 2-oxoglutarate
Step 1 of 5: homocitrate synthase (EC 2.3.3.14). Genes: lysS (FNU79_13070, A0A553US77)
  acetyl-CoA + 2-oxoglutarate + H2O = (2R)-homocitrate + CoA + H(+) [RHEA:12929]

Sub-pathway: L-lysine from L-alpha-aminoadipate (Thermus route)
Step 2 of 5: [amino-group carrier protein]-L-2-aminoadipate 6-kinase (EC 2.7.2.17). Genes: lysZ (FNU79_10290, A0A553UWN5)
  [amino-group carrier protein]-C-terminal-N-(1,4-dicarboxybutan-1-yl)-L-glutamine + ATP = [amino-group carrier protein]-C-terminal-N-(1-carboxy-5-phosphooxy-5-oxopentan-1-yl)-L-glutamine + ADP [RHEA:41944]
Step 3 of 5: [amino-group carrier protein]-6-phospho-L-2-aminoadipate reductase (EC 1.2.1.103). Genes: lysY (FNU79_07950, A0A553V0W7)
  [amino-group carrier protein]-C-terminal-N-(1-carboxy-5-oxopentan-1-yl)-L-glutamine + phosphate + NADP(+) = [amino-group carrier protein]-C-terminal-N-(1-carboxy-5-phosphooxy-5-oxopentan-1-yl)-L-glutamine + NADPH + H(+) [RHEA:41948]
Step 4 of 5: [amino group carrier protein]-gamma-(L-lysyl)-L-glutamate aminotransferase (EC 2.6.1.118). Genes: lysJ (FNU79_08305, A0A553V153)
  [amino-group carrier protein]-C-terminal-gamma-(L-lysyl)-L-glutamate + 2-oxoglutarate = [amino-group carrier protein]-C-terminal-N-(1-carboxy-5-oxopentan-1-yl)-L-glutamine + L-glutamate [RHEA:41952]
Step 5 of 5: [amino group carrier protein]-lysine hydrolase (EC 3.5.1.130). Genes: lysK (FNU79_15220, A0A553UMD2)
  [amino-group carrier protein]-C-terminal-gamma-(L-lysyl)-L-glutamate + H2O = [amino-group carrier protein]-C-terminal-L-glutamate + L-lysine [RHEA:48684]

Pathway: L-lysine biosynthesis via AAA pathway (amino-acid biosynthesis) in Deinococcus detaillensis.
